Proline degradation in Niveibacterium microcysteis HC41

Genome GCF_017161445.1 (Betaproteobacteria); 2 of 2 orthologous groups present.

- AdhE, Succinate-semialdehyde dehydrogenase (COG1012; EC 1.2.1.16): JY500_RS04975 (WP_172203610.1, 888 aa), JY500_RS05470 (WP_206255372.1, 506 aa), JY500_RS07345 (WP_206255774.1, 517 aa), JY500_RS10545 (WP_206256317.1, 498 aa), JY500_RS13490 (WP_206253127.1, 497 aa), JY500_RS13495 (WP_206253129.1, 485 aa), JY500_RS14355 (WP_206253469.1, 489 aa), JY500_RS16930 (WP_206253906.1, 470 aa)
  (1) succinate semialdehyde + NADP(+) + H2O = succinate + NADPH + 2 H(+). (2) succinate semialdehyde + NAD(+) + H2O = succinate + NADH + 2 H(+)
- PutA, Proline dehydrogenase (COG0506; EC 1.5.5.2): JY500_RS21280 (WP_206254527.1, 1307 aa)
  L-proline + a quinone = (S)-1-pyrroline-5-carboxylate + a quinol + H(+)
